(R,R)-butane-2,3-diol biosynthesis in Sinomicrobium pectinilyticum

Class: Polyol metabolism. Proteins placed by automatic annotation (unreviewed entries).

Sub-pathway: (R,R)-butane-2,3-diol from pyruvate
Step 2 of 3: acetolactate decarboxylase (EC 4.1.1.5). Genes: budA (ED312_02490, A0A3N0F0G2)
  (2S)-2-acetolactate + H(+) = (R)-acetoin + CO2 [RHEA:21580]
